D-glucarate degradation in Methylobacterium currus

Class: Carbohydrate acid metabolism. Proteins placed by automatic annotation (unreviewed entries).

Sub-pathway: 2,5-dioxopentanoate from D-glucarate
Step 2 of 2: 5-dehydro-4-deoxyglucarate dehydratase (EC 4.2.1.41). Genes: kdgD (DA075_21850, A0A2R4WNT9)
  5-dehydro-4-deoxy-D-glucarate + H(+) = 2,5-dioxopentanoate + CO2 + H2O [RHEA:24608]
